Organism: Nibricoccus aquaticus. Proteins placed by automatic annotation (unreviewed entries).

Sub-pathway: UMP from uracil
Step 1 of 1: uracil phosphoribosyltransferase (EC 2.4.2.9). Genes: CMV30_08120 (A0A290Q5F8)
  UMP + diphosphate = 5-phospho-alpha-D-ribose 1-diphosphate + uracil [RHEA:13017]

Pathway: UMP biosynthesis via salvage pathway (pyrimidine metabolism) in Nibricoccus aquaticus.
